Tetrahydrofolate interconversion in Nonomuraea rhodomycinica

Class: One-carbon metabolism. Proteins placed by automatic annotation (unreviewed entries).

Member: glycine hydroxymethyltransferase (EC 2.1.2.1). Genes: glyA (HT134_21560, A0A7Y6MDG7), glyA (HT134_30000, A0A7Y6MDX3)
  (6R)-5,10-methylene-5,6,7,8-tetrahydrofolate + glycine + H2O = (6S)-5,6,7,8-tetrahydrofolate + L-serine [RHEA:15481]
Member: methylenetetrahydrofolate reductase (NADH) (EC 1.5.1.54); methylenetetrahydrofolate reductase [NAD(P)H] (EC 1.5.1.20). Genes: metF (HT134_07365, A0A7Y6MAY9)
  (6S)-5-methyl-5,6,7,8-tetrahydrofolate + NAD(+) = (6R)-5,10-methylene-5,6,7,8-tetrahydrofolate + NADH + H(+) [RHEA:19821]
Member: methenyltetrahydrofolate cyclohydrolase (EC 3.5.4.9); methylenetetrahydrofolate dehydrogenase (NADP(+)) (EC 1.5.1.5). Genes: folD (HT134_35880, A0A7Y6IW29), folD (HT134_11870, A0A7Y6MAM7)
  (6R)-5,10-methenyltetrahydrofolate + H2O = (6R)-10-formyltetrahydrofolate + H(+) [RHEA:23700]
  (6R)-5,10-methylene-5,6,7,8-tetrahydrofolate + NADP(+) = (6R)-5,10-methenyltetrahydrofolate + NADPH [RHEA:22812]
